Fatty acids biosynthesis in Shigella dysenteriae Sd197

Genome GCF_000012005.1 (Gammaproteobacteria); 15 of 15 orthologous groups present.

- AccA, Acetyl-CoA carboxylase alpha subunit (COG0825; EC 6.4.1.2): SDY_RS00990 (WP_000055741.1, 319 aa)
- AccB, Biotin carboxyl carrier protein (COG0511): SDY_RS16890 (WP_000354621.1, 156 aa)
- AccC, Biotin carboxylase (COG0439; EC 6.3.4.14): SDY_RS16895 (WP_000884639.1, 449 aa)
- AccD, Acetyl-CoA carboxylase beta subunit (COG0777; EC 6.4.1.2): SDY_RS12335 (WP_000118396.1, 304 aa)
- FabD, Malonyl CoA-acyl carrier protein transacylase (COG0331; EC 2.3.1.39): SDY_RS10100 (WP_000191396.1, 309 aa)
- FabH, 3-oxoacyl-[acyl-carrier-protein] synthase III (COG0332; EC 2.3.1.41;EC 2.3.1.180): SDY_RS10105 (WP_000288133.1, 317 aa)
- FabG, 3-oxoacyl-[acyl-carrier-protein] reductase (COG1028; EC 1.1.1.100): SDY_RS02565 (WP_000347670.1, 248 aa), SDY_RS06575 (WP_000559269.1, 252 aa), SDY_RS07590 (WP_000520804.1, 240 aa), SDY_RS09020 (WP_000483353.1, 255 aa), SDY_RS10095 (WP_001008530.1, 244 aa), SDY_RS10560 (WP_000079517.1, 253 aa), SDY_RS12895 (WP_000517423.1, 263 aa), SDY_RS14275 (WP_001077358.1, 259 aa), SDY_RS14645 (WP_000021348.1, 261 aa), SDY_RS15095 (WP_000018744.1, 294 aa), SDY_RS21060 (WP_000500707.1, 237 aa)
- FabA, 3-hydroxymyristoyl/3-hydroxydecanoyl-[acyl carrier protein] dehydratase (COG0764; EC 4.2.1.59): SDY_RS00965 (WP_000210739.1, 151 aa), SDY_RS04550 (WP_000227927.1, 172 aa)
- FabI, Enoyl-[acyl-carrier-protein] reductase (COG0623; EC 1.3.1.9): SDY_RS06700 (WP_000506494.1, 262 aa)
- FabB, 3-oxoacyl-[acyl-carrier-protein] synthase (COG0304; EC 2.3.1.41): SDY_RS10085 (WP_000044689.1, 413 aa), SDY_RS12370 (WP_000817192.1, 406 aa), SDY_RS17870 (WP_000198477.1, 409 aa)
- PaaJ, Acetyl-CoA acetyltransferase (COG0183; EC 2.3.1.9): SDY_RS12470 (WP_000531962.1, 436 aa), SDY_RS19210 (WP_000438731.1, 387 aa)
- FadB, 3-hydroxyacyl-CoA dehydrogenase (COG1250; EC 1.1.1.35): SDY_RS12465 (WP_000425011.1, 714 aa), SDY_RS19205 (WP_000966022.1, 729 aa)
- CaiD, Enoyl-CoA hydratase/carnithine racemase (COG1024; EC 4.2.1.17;EC 4.2.1.149): SDY_RS00275 (WP_024262946.1, 261 aa), SDY_RS12465 (WP_000425011.1, 714 aa), SDY_RS19205 (WP_000966022.1, 729 aa)
- CaiA, Acyl-CoA dehydrogenase (COG1960; EC 1.3.99.-): SDY_RS00290 (WP_000347117.1, 380 aa), SDY_RS08750 (WP_000347832.1, 383 aa), SDY_RS21750 (WP_005021426.1, 537 aa)
- AcpP, Acyl carrier protein (COG0236): SDY_RS23870 (WP_000588956.1, 78 aa)
